L-serine biosynthesis in Paramuribaculum intestinale

Class: Amino-acid biosynthesis. Proteins placed by automatic annotation (unreviewed entries).

Sub-pathway: L-serine from 3-phospho-D-glycerate
Step 2 of 3: phosphoserine transaminase (EC 2.6.1.52). Genes: serC (C5O25_02720, A0A2V1IVP9)
  O-phospho-L-serine + 2-oxoglutarate = 3-phosphooxypyruvate + L-glutamate [RHEA:14329]
  4-(phosphooxy)-L-threonine + 2-oxoglutarate = (R)-3-hydroxy-2-oxo-4-phosphooxybutanoate + L-glutamate [RHEA:16573]
Step 3 of 3: phosphoserine phosphatase (EC 3.1.3.3). Genes: serB (C5O25_02675, A0A2V1IZ35)
  O-phospho-L-serine + H2O = L-serine + phosphate [RHEA:21208]
  O-phospho-D-serine + H2O = D-serine + phosphate [RHEA:24873]
